Inositol Metabolism (SMP0087242, PW088261)

Organism: Bos taurus
Category: Metabolite Pathway / Metabolic
Propagated by homology from SMP0000011

Summary
The carbocyclic polyol inositol (otherwise known as myo-inositol) has a significant role in physiological systems as many secondary eukaryotic messengers derive their structure from inositol. Examples of secondary messengers derived from inositol include inositol phosphates, phosphatidylinositol (PI), and phosphatidylinositol phosphate (PIP) lipids. Inositol is abundant in many commonly consumed foods such as bran-rich cereals, beans, nuts, and fruit (particularly cantaloupe, melons, and oranges). It can also be synthesized by the body through the conversion of glucose-6-phosphate into mho-inositol under the following pathway: (1) glucose-6-phosphate undergoes isomerization due to the action of inositol-3-phosphate synthase (ASYNA1) which produces myo-inositol 3-phosphate; (2) myo-inositol 3-phosphate undergoes dephosphorylation via the action of inositol monophosphatase (IMPase 1) to produce myo-inositol. From this point, myo-inositol can move through multiple different fates depending on the secondary messenger being synthesized. For phosphatidyliositol, phosphatidylinositol synthase generates it with the substrates CDP-diacylglycerol and myo-inositol. Phosphatidyliositol can be modified further to generate phosphatidylinositol phosphate lipids via the action of class I, II and III phosphoinositide 3-kinases (PI 3-kinases). Other messengers (i.e. inositol phosphates) can be produced with the phospholipase C-mediated hydrolysis of phosphatidylinositol phosphates or with the action of other enzymes that remove or add phosphate groups.

Proteins
Inositol-pentakisphosphate 2-kinase (IPPK, E1BGX9); Multiple inositol polyphosphate histidine phosphatase, 1 (MINPP1, Q2TBT6); Kinase (ITPKA, A4FV33); Synaptojanin-1 (SYNJ1, O18964); Inositol polyphosphate 1-phosphatase (INPP1, Q1RMJ2); Inositol monophosphatase 1 (IMPA1, Q17QE4); Inositol oxygenase (MIOX, A7MBE4); Inositol polyphosphate-4-phosphatase type I A (INPP4A, E1B820); 1-phosphatidylinositol 4,5-bisphosphate phosphodiesterase delta-1 (PLCD1, A2VDM2); Inositol-3-phosphate synthase 1 (ISYNA1, Q2NL29); Kinase (IPMK, F1N1W2); Inositol-tetrakisphosphate 1-kinase (ITPK1, P0C0T1); T-complex protein 1 subunit gamma (CCT3, Q3T0K2); Phosphatidylinositide phosphatase SAC1 (SACM1L, A6QL88); Phosphatidylinositol 4-kinase alpha (PI4KA, F1MLV0); Protein VAC14 homolog (VAC14, A2VE70); PIK3R4 protein (PIK3R4, A6QLW1); Protein tyrosine phosphatase, mitochondrial 1 (PTPMT1, Q2NKZ7); Phosphatidylinositol 4,5-bisphosphate 3-kinase catalytic subunit alpha isoform (PIK3CA, P32871); Autophagy and beclin 1 regulator 1 (AMBRA1, F1MPW0); Beclin-1 (BECN1, Q4A1L4)

Metabolites
1,2-diacylglycerol; 1-Phosphatidyl-1D-myo-inositol 3-phosphate; 1-Phosphatidyl-D-myo-inositol; 1-phosphatidyl-1D-myo-inositol 4,5-biphosphate; 1-phosphatidyl-1D-myo-inositol 4-phosphate; 1D-Myo-inositol 1,3,4,6-tetrakisphosphate; 1D-Myo-inositol 1,4,5,6-tetrakisphosphate; 1D-Myo-inositol 1,4-bisphosphate; 1D-Myo-inositol 3,4-bisphosphate; 1D-myo-Inositol 3-phosphate; Adenosine diphosphate; Adenosine triphosphate; D-Glucuronic acid; D-Myo-inositol 3,4,5,6-tetrakisphosphate; D-Myo-inositol 4-phosphate; Glucose 6-phosphate; Inositol 1,3,4,5,6-pentakisphosphate; Inositol 1,3,4,5-tetraphosphate; Inositol 1,3,4-trisphosphate; Inositol 1,4,5-trisphosphate; Myo-inositol 1-phosphate; Myo-inositol hexakisphosphate; Oxygen; Phosphate; Phosphatidylinositol-3,4,5-trisphosphate; Phosphoric acid; Pyrophosphate; Water; myo-Inositol

Reactions and transport
1. 1-Phosphatidyl-D-myo-inositol + Adenosine triphosphate => Adenosine diphosphate + 1-Phosphatidyl-1D-myo-inositol 3-phosphate; catalyst: Phosphatidylinositol 3-kinase catalytic subunit type 3 (BECN1, PIK3R4, AMBRA1, PIK3CA); EC 2.7.1.137; in Cytosol
2. 1-Phosphatidyl-1D-myo-inositol 3-phosphate => Phosphatidylinositol-3,4,5-trisphosphate; spontaneous; in Cytosol
3. Phosphatidylinositol-3,4,5-trisphosphate + Adenosine diphosphate => Adenosine triphosphate + 1-phosphatidyl-1D-myo-inositol 4,5-biphosphate; catalyst: Phosphatidylinositol 4,5-bisphosphate 3-kinase catalytic subunit alpha isoform (PIK3CA); in Cytosol
4. Water + 1-phosphatidyl-1D-myo-inositol 4,5-biphosphate => 1-phosphatidyl-1D-myo-inositol 4-phosphate + Phosphate; catalyst: Protein tyrosine phosphatase, mitochondrial 1 (PTPMT1); in Mitochondrion
5. Adenosine triphosphate + 1-phosphatidyl-1D-myo-inositol 4-phosphate => Adenosine diphosphate + 1-phosphatidyl-1D-myo-inositol 4,5-biphosphate; catalyst: 1-phosphatidylinositol 3-phosphate 5-kinase (CCT3, SACM1L, VAC14); EC 2.7.1.150; in Cytosol
6. Adenosine triphosphate + 1-phosphatidyl-1D-myo-inositol 4,5-biphosphate => Adenosine diphosphate + Phosphatidylinositol-3,4,5-trisphosphate; catalyst: Phosphatidylinositol 4,5-bisphosphate 3-kinase catalytic subunit alpha isoform (PIK3CA); in Mitochondrion
7. 1-Phosphatidyl-D-myo-inositol + Adenosine triphosphate => 1-phosphatidyl-1D-myo-inositol 4-phosphate + Adenosine diphosphate; catalyst: Phosphatidylinositol 4-kinase alpha (PI4KA); EC 2.7.1.67; in Cytosol
8. Glucose 6-phosphate => Myo-inositol 1-phosphate; catalyst: Inositol-3-phosphate synthase 1 (ISYNA1); EC 5.5.1.4; in Cytoplasm
9. Myo-inositol 1-phosphate + Water => Phosphate + myo-Inositol; catalyst: Inositol monophosphatase 1 (IMPA1); in Cytosol
10. Oxygen + myo-Inositol => D-Glucuronic acid + Water; catalyst: Inositol oxygenase (MIOX); EC 1.13.99.1; in Cytosol
11. Inositol 1,4,5-trisphosphate + Water => 1,2-diacylglycerol + 1-phosphatidyl-1D-myo-inositol 4,5-biphosphate; catalyst: 1-phosphatidylinositol 4,5-bisphosphate phosphodiesterase delta-1 (PLCD1); EC 3.1.4.11; in Cytosol
12. 1D-Myo-inositol 1,3,4,6-tetrakisphosphate + Water => 1D-Myo-inositol 3,4-bisphosphate + Pyrophosphate; catalyst: Inositol polyphosphate 1-phosphatase (INPP1); EC 3.1.3.57; in Cytosol
13. 1D-Myo-inositol 3,4-bisphosphate + Water => Phosphate + 1D-myo-Inositol 3-phosphate; catalyst: Inositol polyphosphate-4-phosphatase type I A (INPP4A); EC 3.1.3.66; in Cytosol
14. 1D-myo-Inositol 3-phosphate + Water => Phosphate + myo-Inositol; catalyst: Inositol monophosphatase 1 (IMPA1); in Cytosol
15. Inositol 1,3,4,5-tetraphosphate + Water => Phosphate + Inositol 1,3,4-trisphosphate; catalyst: Synaptojanin-1 (SYNJ1); EC 3.1.3.56; in Cytosol
16. Inositol 1,3,4-trisphosphate + Adenosine triphosphate => Adenosine diphosphate + Inositol 1,3,4,5-tetraphosphate; catalyst: Inositol-tetrakisphosphate 1-kinase (ITPK1); in Cytosol
17. Inositol 1,3,4,5-tetraphosphate + Water => Phosphate + 1D-Myo-inositol 1,4-bisphosphate; catalyst: Synaptojanin-1 (SYNJ1); EC 3.1.3.56; in Cytosol
18. 1D-Myo-inositol 1,4-bisphosphate + Water => D-Myo-inositol 4-phosphate + Phosphoric acid; catalyst: Inositol polyphosphate 1-phosphatase (INPP1); EC 3.1.3.57; in Cytosol
19. D-Myo-inositol 4-phosphate + Water => Phosphoric acid + myo-Inositol; catalyst: Inositol monophosphatase 1 (IMPA1); in Cytosol
20. Inositol 1,3,4,5-tetraphosphate + Water => Phosphate + Inositol 1,4,5-trisphosphate; catalyst: Multiple inositol polyphosphate histidine phosphatase, 1 (MINPP1); in Cytosol
21. Adenosine triphosphate + Inositol 1,4,5-trisphosphate => Adenosine diphosphate + Inositol 1,3,4,5-tetraphosphate; catalyst: Kinase (ITPKA); EC 2.7.1.127; in Cytosol
22. Inositol 1,4,5-trisphosphate + 2 Adenosine triphosphate => 1D-Myo-inositol 1,4,5,6-tetrakisphosphate + 2 Adenosine diphosphate; catalyst: Kinase (IPMK); EC 2.7.1.151; in Nucleus
23. 1D-Myo-inositol 1,4,5,6-tetrakisphosphate + 2 Adenosine triphosphate => Inositol 1,3,4,5,6-pentakisphosphate + 2 Adenosine diphosphate; catalyst: Kinase (IPMK); EC 2.7.1.151; in Nucleus
24. Adenosine triphosphate + Inositol 1,3,4,5,6-pentakisphosphate => Myo-inositol hexakisphosphate + Adenosine diphosphate; catalyst: Inositol-pentakisphosphate 2-kinase (IPPK); EC 2.7.1.158; in Cytosol
25. Adenosine diphosphate + Inositol 1,3,4,5,6-pentakisphosphate => Adenosine triphosphate + D-Myo-inositol 3,4,5,6-tetrakisphosphate; catalyst: Inositol-tetrakisphosphate 1-kinase (ITPK1); in Cytosol
26. Adenosine triphosphate + Inositol 1,3,4-trisphosphate => 1D-Myo-inositol 1,3,4,6-tetrakisphosphate + Adenosine diphosphate; catalyst: Inositol-tetrakisphosphate 1-kinase (ITPK1); in Cytosol

Linked pathways
Glycerolipid Metabolism (SMP0000039) via 1-Phosphatidyl-1D-myo-inositol 3-phosphate

References
PMID 19393038, PMID 8662638, PMID 9199318